One subsystem of AGORA2 Variovorax paradoxus 110B, a genome-scale metabolic model of Variovorax paradoxus 110B, version 2.01: 18 reactions and 31 genes.

reaction | equation | compartment | EC | gene rule | PMID
ATP phosphoribosyltransferase | ATP + 5-Phospho-alpha-D-ribose 1-diphosphate -> Diphosphate + 1-(5-Phosphoribosyl)-ATP | cytosol | 2.4.2.17 | G369_RS0112850 or (G369_RS0106160 and unknown gene) | -
phosphoribosyl-ATP pyrophosphatase | H2O + 1-(5-Phosphoribosyl)-ATP -> H+ + Diphosphate + 1-(5-Phosphoribosyl)-AMP | cytosol | 3.6.1.31 | G369_RS0112785 and G369_RS0112780 | -
phosphoribosyl-AMP cyclohydrolase | H2O + 1-(5-Phosphoribosyl)-AMP -> 1-(5-Phosphoribosyl)-5-[(5-phosphoribosylamino)methylideneamino]imidazole-4-carboxamide | cytosol | 3.5.4.19 | G369_RS0112780 and G369_RS0112785 | -
1-(5-phosphoribosyl)-5-[(5-phosphoribosylamino)methylideneamino)imidazole-4-carboxamide isomerase | 1-(5-Phosphoribosyl)-5-[(5-phosphoribosylamino)methylideneamino]imidazole-4-carboxamide <-> 5-[(5-phospho-1-deoxyribulos-1-ylamino)methylideneamino]-1-(5-phosphoribosyl)imidazole-4-carboxamide | cytosol | 5.3.1.16 | G369_RS0112815 | -
Imidazole-glycerol-3-phosphate synthase | L-glutamine + 5-[(5-phospho-1-deoxyribulos-1-ylamino)methylideneamino]-1-(5-phosphoribosyl)imidazole-4-carboxamide -> 5-Amino-1-(5-Phospho-D-ribosyl)imidazole-4-carboxamide + D-erythro-1-(Imidazol-4-yl)glycerol 3-phosphate + L-glutamate + H+ | cytosol | 2.4.2.- | G369_RS0112820 and G369_RS0112790 | -
imidazoleglycerol-phosphate dehydratase | D-erythro-1-(Imidazol-4-yl)glycerol 3-phosphate -> H2O + 3-(Imidazol-4-yl)-2-oxopropyl phosphate | cytosol | 4.2.1.19 | G369_RS0112825 | -
Histidinol-phosphate aminotransferase (EC 2.6.1.9) | 2-Oxoglutarate + L-Histidinol phosphate <-> L-glutamate + 3-(Imidazol-4-yl)-2-oxopropyl phosphate | cytosol | 2.6.1.9 | (G369_RS0112830 or G369_RS0114085) and G369_RS0119035 | -
Nforglu[c] amidohydrolase | H2O + N-Formyl-L-glutamate <-> Formate + L-glutamate | cytosol | 3.5.1.68 | G369_RS0133505 | -
histidinol-phosphatase | H2O + L-Histidinol phosphate -> L-Histidinol + phosphate | cytosol | 3.1.3.15 | G369_RS0133780 | -
L-histidinol:NAD+ oxidoreductase | L-Histidinol + NAD+ <-> H+ + L-Histidinal + NADH | cytosol | - | G369_RS0112845 | -
L-histidinal:NAD+ oxidoreductase | H2O + L-Histidinal + NAD+ -> 2 H+ + L-histidine + NADH | cytosol | - | G369_RS0112845 | -
Histidase | L-histidine -> Ammonium + Urocanate | cytosol | 4.3.1.3 | G369_RS0117825 or G369_RS0133545 | -
Urocanase | H2O + Urocanate -> 4-Imidazolone-5-propanoate | cytosol | 4.2.1.49 | G369_RS0133540 | -
Imidazolonepropionase | 4-Imidazolone-5-propanoate + H2O -> N-Formimidoyl-L-glutamate + H+ | cytosol | 3.5.2.7 | G369_RS0133515 | -
formimidoylglutamase | N-Formimidoyl-L-glutamate + H2O + H+ -> Formamide + L-glutamate | cytosol | 3.5.3.8 | - | -
N-Formimino-L-glutamate iminohydrolase | N-Formimidoyl-L-glutamate + H2O + H+ <-> N-Formyl-L-glutamate + Ammonium | cytosol | 3.5.3.8 | G369_RS0133510 | -
Imidazole Acetaldeyde Dehydrogenase | H2O + imidazole-4-acetaldehyde + NAD+ -> 2 H+ + imidazol-4-ylacetate + NADH | cytosol | 1.2.1.3 | G369_RS0121915 or G369_RS0100430 or G369_RS0118705 or G369_RS0132280 or G369_RS0105680 or G369_RS0134045 or G369_RS0117520 or G369_RS0132735 or G369_RS0131515 or G369_RS0101090 | -
iad[c] amidohydrolase | H2O + Indole-3-acetamide -> indole-3-acetate + Ammonium | cytosol | 3.5.1.4 | G369_RS0108160 or G369_RS0131305 | -

Genes: G369_RS0112850, G369_RS0106160, G369_RS0117825, G369_RS0133545, G369_RS0112845, G369_RS0133780, G369_RS0112830, G369_RS0114085, G369_RS0119035, G369_RS0112820, G369_RS0112790, G369_RS0112825, G369_RS0121915, G369_RS0100430, G369_RS0118705, G369_RS0132280, G369_RS0105680, G369_RS0134045, G369_RS0117520, G369_RS0132735, G369_RS0131515, G369_RS0101090, G369_RS0108160, G369_RS0131305, G369_RS0133515, G369_RS0133510, G369_RS0133505, G369_RS0112780, G369_RS0112785, G369_RS0112815, G369_RS0133540

Subsystem: Histidine metabolism